DUMP biosynthesis in Microthyrium microscopicum

Class: Pyrimidine metabolism. Proteins placed by automatic annotation (unreviewed entries).

Sub-pathway: dUMP from dCTP (dUTP route)
Step 2 of 2: dUTP diphosphatase (EC 3.6.1.23). Genes: BT63DRAFT_419531 (A0A6A6UPL4)
  dUTP + H2O = dUMP + diphosphate + H(+) [RHEA:10248]
